Organism: Brassica napus
Source: MapMan bin assignment (PLAZA 5.0)

NST-TPT group (162):
A01p00350, A01p03220, A01p05980, A01p06120, A01p06660, A01p14310, A01p30710, A01p36920, A01p39310, A01p41930, A02p05950, A02p06910, A02p10020, A02p29670, A02p33120, A02p39750, A03p01540, A03p02460, A03p04910, A03p09740, A03p11500, A03p14410, A03p24140, A03p28760, A03p32490,
A03p37000, A03p53930, A03p61270, A03p63540, A04p02190, A04p14920, A04p19730, A04p21460, A04p32520, A05p24070, A05p32350, A05p34980, A05p38030, A05p38840, A06p04620, A06p09130, A06p10370, A06p17140, A06p31820, A06p36130, A06p46170, A07p05470, A07p15590, A07p18850, A07p27910,
A07p41960, A07p42350, A07p43000, A08p05000, A08p05030, A08p10040, A08p18250, A08p18550, A08p21890, A08p23590, A08p28780, A08p29090, A08p32750, A08p32800, A08p35860, A09p08910, A09p18820, A09p19760, A09p32450, A09p51630, A09p55630, A09p62250, A09p66500, A09p66720, A10p05440,
A10p05860, A10p12090, A10p16970, A10p19770, A10p21780, A10p26500, A10p30550, A10p31980, BNapus_Darmor_BZH_scaffold_38p01900, C01p00500, C01p06600, C01p17630, C01p39080, C01p46810, C01p50110, C02p12210, C02p16640, C02p47070, C02p50920, C02p59540, C03p02790, C03p05640, C03p11320, C03p13320, C03p16780,
C03p28730, C03p34780, C03p39570, C03p44790, C03p61190, C03p77840, C03p80640, C03p87410, C03p87780, C04p23210, C04p25380, C04p33450, C04p48990, C04p55470, C04p57450, C04p70210, C05p05020, C05p05360, C05p10720, C05p12160, C05p19790, C05p37740, C05p49000, C05p52930, C05p56790,
C05p57880, C06p02700, C06p12070, C06p31160, C06p50530, C06p50910, C06p51640, C07p08770, C07p22940, C07p29290, C07p42450, C07p52340, C07p59130, C07p61120, C08p02710, C08p05330, C08p15460, C08p15530, C08p20590, C08p21140, C08p34400, C08p38630, C08p45770, C08p48130, C08p50670,
C08p50950, C09p10350, C09p23610, C09p25060, C09p34230, C09p45300, C09p52220, C09p56090, C09p59540, C09p65650, C09p71010, C09p72700

Nucleobase cation transporter (9):
C09p31350, A09p24480, C05p24550, C02p51590, A06p43060, A02p33490, A09p39860, C09p31310, A09p24470

Glutathione transporter (7):
A01p15820 C01p19770 A02p05520 C02p05650 BNapus_Darmor_BZH_scaffold_38p02500 A02p01410 BNapus_Darmor_BZH_scaffold_38p02540

Transporter (26):
A02p01290, A02p17550, A02p34660, A03p43400, A04p08400, A04p15900, A06p41830, A07p08500, A07p30510, A07p38060, A08p24050, A09p58510, A10p25800, C01p00110, C02p05500, C02p29200, C02p53220, C03p53350, C03p77260, C04p42110, C04p50350, C06p45970, C07p13240, C07p35690, C08p41810,
C09p64870

Transporter (181):
C09p03810, C07p18450, C09p26290, A10p07330, A04p28610, C02p56040, A09p17730, A04p30430, A05p01960, C02p48700, A07p41040, A09p39130, A09p49490, A02p19970, A06p45050, C07p31130, C08p07150, C04p08140, A07p31140, C09p63430, C05p07410, A09p68880, C07p21900, C01p31660, C09p69180,
A06p40680, C06p44100, C03p38590, C02p54630, A10p24620, C04p65930, C06p32600, C07p25590, A02p35770, C04p46890, C02p38450, C08p10630, C01p45960, C06p23630, C02p24240, A01p07750, A09p21720, C07p57860, C02p38500, C04p35870, C03p24290, A03p31570, A04p13160, C04p67380, C03p81820,
C04p10570, C05p25240, A01p36140, A07p36690, C01p13190, A02p16420, C03p88710, C04p50050, C09p01110, A04p15730, C06p49500, C04p65920, A08p19200, C08p53440, C01p24470, A06p04260, A06p06130, A07p12490, A06p39720, C07p05660, A10p28840, C06p18960, C05p00870, C08p31880, C08p53450,
A03p23030, C07p57900, C03p38550, C02p54620, A09p20770, C03p38580, BNapus_Darmor_BZH_scaffold_99p00200, A03p50040, A03p31610, A09p30280, A09p04190, C04p50060, C09p22060, C07p48100, A02p24420, A01p11150, C03p49380, C03p61470, C05p20840, C07p37300, C09p27790, C08p49480, C09p04410, A08p06320, A01p25300,
A02p24400, C03p27320, C06p18970, A06p21210, A08p20240, A02p24440, A07p03340, C09p27780, C07p37310, C09p38180, A10p00840, C09p38160, C07p18460, A03p59850, A07p28810, C06p18920, C01p08630, C09p10050, A09p21710, A05p08480, A09p30240, A07p20200, A09p01020, C06p36180, C04p46880,
A09p03570, C06p00810, C07p21880, C08p07490, A05p06870, C02p38490, A09p65500, A08p06490, A03p20670, A08p14230, A04p31260, A06p17940, A07p20190, C04p50040, A04p13130, A02p02100, C04p02300, A03p31600, A07p23000, A07p14900, A09p39110, A07p17620, C09p26280, C04p46870, A02p37030,
C07p26030, A08p12600, C06p18930, A06p31490, C09p10030, C02p27450, A02p35740, C02p32660, C07p38550, A03p59820, A04p13120, A03p40570, A04p13150, C04p68650, C04p02310, C06p03330, A01p19420, A04p28590, C03p70380, A04p15740, C01p31710, BNapus_Darmor_BZH_scaffold_122p00170, A02p14800, A09p08790, C06p18950,
A07p31130, C02p06350, BNapus_Darmor_BZH_scaffold_155p00010, A04p03440, A02p31360, A09p68870

Organic cation transporter (53):
A01p10160, A01p10170, A01p10180, A01p23210, A01p28150, A03p51110, A04p18460, A05p11850, A05p21350, A06p06570, A06p15860, A06p15870, A06p15890, A07p11410, A08p13550, A08p13570, A08p13580, A08p13590, A08p25750, A08p25760, A08p29690, A09p30010, A09p35360, A09p35410, A09p37840,
A09p56450, A10p07410, C01p11980, C01p11990, C01p12000, C01p28840, C01p35680, C03p74930, C03p74940, C04p15420, C05p07970, C05p18180, C05p18190, C05p18200, C05p27040, C05p29940, C05p30000, C05p35940, C06p00710, C06p49470, C06p49490, C07p17210, C07p49540, C08p07290, C08p19710,
C08p39420, C08p49250, C09p37920

Transporter (15):
C07p12710, C04p33470, C04p33500, C06p26070, A04p02210, C06p25980, C05p60300, A05p41120, C03p42640, BNapus_Darmor_BZH_scaffold_109p00250, A08p18350, A07p24610, C07p01960, A03p35060, C06p26000

MapMan bin: Solute transport > carrier-mediated transport > DMT superfamily
Identifier: 24.2.1
Parent bin: Solute transport > carrier-mediated transport
Child terms with annotated genes: Solute transport > carrier-mediated transport > DMT superfamily > NST-TPT group (162); Solute transport > carrier-mediated transport > DMT superfamily > nucleobase cation transporter (UPS) (9); Solute transport > carrier-mediated transport > DMT superfamily > glutathione transporter (CLT) (7); Solute transport > carrier-mediated transport > DMT superfamily > solute transporter (NIPA) (26); Solute transport > carrier-mediated transport > DMT superfamily > solute transporter (UmamiT) (181); Solute transport > carrier-mediated transport > DMT superfamily > organic cation transporter (PUP) (53); Solute transport > carrier-mediated transport > DMT superfamily > solute transporter (TPPT) (15)
